MapMan bin: Cell cycle organisation > organelle division
Species: Lupinus albus
Database: MapMan bin assignment (PLAZA 5.0)
Identifier: 13.6
Parent bin: Cell cycle organisation
Child terms with annotated genes: Cell cycle organisation > organelle division > plastid division (29); Cell cycle organisation > organelle division > mitochondrion and peroxisome division (21)

Cell cycle organisation > organelle division > plastid division (29):
Lalb_Chr00c48g0412901, Lalb_Chr00c48g0413031, Lalb_Chr01g0002831, Lalb_Chr01g0009481, Lalb_Chr01g0014881, Lalb_Chr01g0018171, Lalb_Chr01g0023511, Lalb_Chr02g0142771, Lalb_Chr02g0142781, Lalb_Chr03g0025341, Lalb_Chr03g0025871, Lalb_Chr03g0034831, Lalb_Chr04g0248101, Lalb_Chr04g0255821, Lalb_Chr05g0224711, Lalb_Chr07g0189431, Lalb_Chr10g0107201, Lalb_Chr14g0369691, Lalb_Chr14g0370231, Lalb_Chr17g0340931, Lalb_Chr18g0055531, Lalb_Chr20g0111751, Lalb_Chr20g0112681, Lalb_Chr21g0306871, Lalb_Chr22g0353981,
Lalb_Chr23g0265571, Lalb_Chr24g0398561, Lalb_Chr24g0398791, Lalb_Chr25g0288341

Cell cycle organisation > organelle division > mitochondrion and peroxisome division (21):
- Lalb_Chr03g0024251
- Lalb_Chr03g0028201
- Lalb_Chr03g0038781
- Lalb_Chr04g0256631
- Lalb_Chr05g0211951
- Lalb_Chr05g0217841
- Lalb_Chr05g0218581
- Lalb_Chr10g0097481
- Lalb_Chr10g0106721
- Lalb_Chr14g0365911
- Lalb_Chr15g0090321
- Lalb_Chr17g0348011
- Lalb_Chr17g0348301
- Lalb_Chr18g0060391
- Lalb_Chr19g0127121
- Lalb_Chr19g0140141
- Lalb_Chr20g0111581
- Lalb_Chr20g0122931
- Lalb_Chr22g0355421
- Lalb_Chr22g0357341
- Lalb_Chr24g0393521
